# Phagosome - Rhizoctonia solani
KEGG pathway rsx04145
Organism: Rhizoctonia solani (Eukaryotes > Fungi > Basidiomycetes > Agaricomycetes)
Derived from the reference map by orthology, which does not show that the pathway is active here.
Only part of this genome's gene assignments is listed here.
Class: Cellular Processes > Transport and catabolism

Interactions and regulation (reference wiring, genes placed by orthology)
  Key: -> activation, -| inhibition, => induced expression, =| repressed expression, --- binding, -+- dissociation, ..> indirect effect, -/- lost interaction, ... state change.
  RhiXN_09860 [RAB5B] --- RhiXN_02984 [PIK3C3]
  RhiXN_00976 [RAB7A] --- RhiXN_07765 [TUBB]

Genes
  RhiXN_02984: atypical/PIKK/PI3K kinase [K00914; EC 2.7.1.137]
  RhiXN_06126: alkaline phosphatase [K01077; EC 3.1.3.1]
  RhiXN_06128: alkaline phosphatase [K01077; EC 3.1.3.1]
  RhiXN_09391: aspartyl protease [K01379; EC 3.4.23.5]
  RhiXN_10315: aspartyl protease [K01379; EC 3.4.23.5]
  RhiXN_02268: ATP synthase alpha/beta family [K02145; EC 7.1.2.2]
  RhiXN_08999: V-type H+-transporting ATPase subunit AC39 [K02146]
  RhiXN_06055: V-type H+-transporting ATPase subunit E [K02150]
  RhiXN_09371: ATP synthase subunit C [K02155]
  RhiXN_11431: Ras-related protein Rac1 [K04392]
  RhiXN_01472: Dynein associated protein [K04648]
  RhiXN_07765: Tubulin/FtsZ family, GTPase domain [K07375]
  RhiXN_09860: GTP-binding protein YPT5 [K07888]
  RhiXN_00976: Ras-related protein Rab7 [K07897; EC 3.6.5.2]
  RhiXN_09679: calnexin [K08054]
  RhiXN_10912: other/VPS15 protein kinase [K08333; EC 2.7.11.1]
  RhiXN_06340: autophagy protein APG6 [K08334]
  RhiXN_06743: ubiquitin-like protein ATG12 [K08336]
  RhiXN_11200: ubiquitin-like modifier-activating enzyme ATG7 [K08337]
  RhiXN_08639: autophagy protein APG5 [K08339]
  RhiXN_02931: autophagy-like protein 8 precursor [K08341]
  RhiXN_01212: peptidase family C54 protein [K08342; EC 3.4.22.-]
  RhiXN_04137: syntaxin protein 18 [K08492]
  RhiXN_04266: transporter protein Sec22 [K08517]
  RhiXN_01081: dynein light chain roadblock-type 2 [K10419]
  RhiXN_09102: dynactin p62 family domain-containing protein [K10426]
  RhiXN_11194: transport protein Sec61, alpha subunit [K10956]
  RhiXN_01137: vacuolar protein sorting-associated protein, Vps52\/Sac2 family protein [K12182]
  RhiXN_04980: vacuolar protein sorting-associated protein 9A [K20131]
  RhiXN_10287: Clathrin [K20179]
  RhiXN_00189: vacuolar protein sorting-associated protein 16 [K20180]
  RhiXN_00282: vacuolar protein sorting-associated protein 18 [K20181]
  RhiXN_09813: vacuolar protein sorting-associated protein 33A [K20182]
  RhiXN_02742: vacuolar protein-sorting-associated protein 39 [K20183]
  RhiXN_04183: FMN-dependent alpha-hydroxy acid dehydrogenase [K20184]
